Cellular respiration > oxidative phosphorylation > NADH dehydrogenase complex > non-core modules > alpha subcomplex > component NDUFA7
Trochodendron aralioides, MapMan bin assignment (PLAZA 5.0)

Identifier: 2.4.1.4.1.6
Parent bin: Cellular respiration > oxidative phosphorylation > NADH dehydrogenase complex > non-core modules > alpha subcomplex

Genes assigned to this bin (3):
- TAR371G0638
- TAR622G0582
- TAR622G1303
